TRNA-queuosine biosynthesis in Ureibacillus endophyticus

Class: tRNA modification. Proteins placed by automatic annotation (unreviewed entries).

Member: preQ1 synthase (EC 1.7.1.13). Genes: queF (D8M03_12125, A0A494YYL1)
  7-aminomethyl-7-carbaguanine + 2 NADP(+) = 7-cyano-7-carbaguanine + 2 NADPH + 3 H(+) [RHEA:13409]
Member: tRNA-guanosine(34) preQ1 transglycosylase (EC 2.4.2.29). Genes: tgt (D8M03_01160, A0A494ZBR1)
  7-aminomethyl-7-carbaguanine + guanosine(34) in tRNA = 7-aminomethyl-7-carbaguanosine(34) in tRNA + guanine [RHEA:24104]
Member: S-adenosylmethionine:tRNA ribosyltransferase-isomerase (EC 2.4.99.17). Genes: queA (D8M03_01155, A0A494ZBL0)
  7-aminomethyl-7-carbaguanosine(34) in tRNA + S-adenosyl-L-methionine = epoxyqueuosine(34) in tRNA + adenine + L-methionine + 2 H(+) [RHEA:32155]
